Organism: Miscanthus sinensis
Source: MapMan bin assignment (PLAZA 5.0)

Genes assigned to this bin (6):
Misin11G031500, Misin12G038700, Misin16G069300, Misin17G073800, Misin18G024300, Misin19G022700

MapMan bin: Carbohydrate metabolism > oxidative pentose phosphate pathway > non-oxidative phase > transketolase
Identifier: 3.9.2.3
Parent bin: Carbohydrate metabolism > oxidative pentose phosphate pathway > non-oxidative phase
